Organism: Punica granatum
Source: MapMan bin assignment (PLAZA 5.0)

Genes assigned to this bin (1):
- PGR119G0273

MapMan bin: DNA damage response > base excision repair (BER) > DNA ligase (LIG1)
Identifier: 14.5.5
Parent bin: DNA damage response > base excision repair (BER)
